FMN biosynthesis in Bacillus gaemokensis

Class: Cofactor biosynthesis. Proteins placed by automatic annotation (unreviewed entries).

Sub-pathway: FMN from riboflavin (ATP route)
Step 1 of 1: riboflavin kinase (EC 2.7.1.26); FAD synthase (EC 2.7.7.2). Genes: BAGA_00440 (A0A073KH24)
  riboflavin + ATP = FMN + ADP + H(+) [RHEA:14357]
  FMN + ATP + H(+) = FAD + diphosphate [RHEA:17237]
